Target: Wfdc12
Organism: Rattus norvegicus (translated from human by orthology)
Identifier: Q6IE40
Protein name: WAP four-disulfide core domain protein 12

Regulation collected from pathway and interaction resources:
1. Tp63 (Tumor protein 63) induces transcription of Wfdc12 [HTRI, HTRIdb, DoRothEA confidence D; PMID 17521434]